Pathway: Quorum sensing - Aurantimonas sp. HBX-1
KEGG pathway aub02024
Organism: Aurantimonas sp. HBX-1 (Prokaryotes > Bacteria > Alphaproteobacteria > Aurantimonas)
Derived from the reference map by orthology, which does not show that the pathway is active here.
Only part of this genome's gene assignments is listed here.
Class: Cellular Processes > Cellular community - prokaryotes

[Genes]
  ribA (LXB15_16875): GTP cyclohydrolase II [K01497; EC 3.5.4.25]
  LXB15_02095: long-chain-fatty-acid--CoA ligase [K01897; EC 6.2.1.3]
  LXB15_00330: ABC transporter ATP-binding protein [K01995]
  LXB15_05540: ABC transporter ATP-binding protein [K01995]
  LXB15_08035: ABC transporter ATP-binding protein [K01995]
  LXB15_12970: ABC transporter ATP-binding protein [K01995]
  LXB15_13280: ABC transporter ATP-binding protein [K01995]
  LXB15_15390: ABC transporter ATP-binding protein [K01995]
  LXB15_19100: ABC transporter ATP-binding protein [K01995]
  LXB15_00325: ABC transporter ATP-binding protein [K01996]
  LXB15_05535: ABC transporter ATP-binding protein [K01996]
  LXB15_08030: ABC transporter ATP-binding protein [K01996]
  LXB15_12975: ABC transporter ATP-binding protein [K01996]
  LXB15_13275: ABC transporter ATP-binding protein [K01996]
  LXB15_15365: ABC transporter ATP-binding protein [K01996]
  LXB15_19105: ABC transporter ATP-binding protein [K01996]
  LXB15_00340: branched-chain amino acid ABC transporter permease [K01997]
  LXB15_05550: branched-chain amino acid ABC transporter permease LivH [K01997]
  LXB15_08045: branched-chain amino acid ABC transporter permease [K01997]
  LXB15_12980: branched-chain amino acid ABC transporter permease [K01997]
  LXB15_13285: ABC transporter permease [K01997]
  LXB15_15380: branched-chain amino acid ABC transporter permease [K01997]
  LXB15_19090: branched-chain amino acid ABC transporter permease [K01997]
  livM (LXB15_05545): high-affinity branched-chain amino acid ABC transporter permease LivM [K01998]
  LXB15_08040: branched-chain amino acid ABC transporter permease [K01998]
  LXB15_12985: branched-chain amino acid ABC transporter permease [K01998]
  LXB15_15375: branched-chain amino acid ABC transporter permease [K01998]
  LXB15_19095: branched-chain amino acid ABC transporter permease [K01998]
  LXB15_00345: substrate-binding protein [K01999]
  LXB15_05525: branched-chain amino acid ABC transporter substrate-binding protein [K01999]
  LXB15_07910: branched-chain amino acid ABC transporter substrate-binding protein [K01999]
  LXB15_08050: ABC transporter substrate-binding protein [K01999]
  LXB15_12965: ABC transporter substrate-binding protein [K01999]
  LXB15_13290: ABC transporter substrate-binding protein [K01999]
  LXB15_15370: ABC transporter substrate-binding protein [K01999]
  LXB15_19085: branched-chain amino acid ABC transporter substrate-binding protein [K01999]
  LXB15_02760: ABC transporter ATP-binding protein [K02031]
  LXB15_11170: ABC transporter ATP-binding protein [K02031]
  LXB15_11195: ABC transporter ATP-binding protein [K02031]
  LXB15_11900: ABC transporter ATP-binding protein [K02031]
  LXB15_13565: ABC transporter ATP-binding protein [K02031]
  LXB15_14440: ABC transporter ATP-binding protein [K02031]
  LXB15_20610: ABC transporter ATP-binding protein [K02031]
  LXB15_20725: ABC transporter ATP-binding protein [K02031]
  LXB15_02765: ATP-binding cassette domain-containing protein [K02032]
  LXB15_14445: ATP-binding cassette domain-containing protein [K02032]
  LXB15_20720: ATP-binding cassette domain-containing protein [K02032]
  LXB15_02780: ABC transporter permease [K02033]
  LXB15_11160: ABC transporter permease [K02033]
  LXB15_11210: ABC transporter permease [K02033]
  LXB15_11890: ABC transporter permease [K02033]
  LXB15_13580: ABC transporter permease [K02033]
  LXB15_14430: ABC transporter permease [K02033]
  LXB15_20640: ABC transporter permease [K02033]
  LXB15_20735: ABC transporter permease [K02033]
  LXB15_02785: ABC transporter permease [K02034]
  LXB15_11165: ABC transporter permease [K02034]
  LXB15_11205: ABC transporter permease [K02034]
  LXB15_11895: ABC transporter permease [K02034]
  LXB15_13585: ABC transporter permease [K02034]
  LXB15_14435: ABC transporter permease [K02034]
  LXB15_20635: ABC transporter permease [K02034]
  LXB15_20730: ABC transporter permease [K02034]
  LXB15_02755: ABC transporter substrate-binding protein [K02035]
  LXB15_03805: ABC transporter substrate-binding protein [K02035]
  LXB15_08790: extracellular solute-binding protein [K02035]
  LXB15_11155: ABC transporter substrate-binding protein [K02035]
  LXB15_11215: ABC transporter substrate-binding protein [K02035]
  LXB15_11885: ABC transporter substrate-binding protein [K02035]
  LXB15_13575: ABC transporter substrate-binding protein [K02035]
  LXB15_14425: ABC transporter substrate-binding protein [K02035]
  LXB15_20645: ABC transporter substrate-binding protein [K02035]
  LXB15_20740: ABC transporter substrate-binding protein [K02035]
  LXB15_02305: ABC transporter ATP-binding protein [K02052]
  LXB15_05575: ABC transporter ATP-binding protein [K02052]
  LXB15_15335: ABC transporter ATP-binding protein [K02052]
  LXB15_17415: ABC transporter ATP-binding protein [K02052]
  LXB15_20675: ABC transporter ATP-binding protein [K02052]
  LXB15_02300: ABC transporter permease [K02053]
  LXB15_05565: ABC transporter permease [K02053]
  LXB15_15325: ABC transporter permease [K02053]
  LXB15_17430: ABC transporter permease [K02053]
  LXB15_20685: ABC transporter permease [K02053]
  LXB15_02295: ABC transporter permease subunit [K02054]
  LXB15_05570: ABC transporter permease [K02054]
  LXB15_15330: ABC transporter permease [K02054]
  LXB15_17425: ABC transporter permease [K02054]
  LXB15_20680: ABC transporter permease [K02054]
  LXB15_02290: ABC transporter substrate-binding protein [K02055]
  LXB15_05580: ABC transporter substrate-binding protein [K02055]
  LXB15_15340: ABC transporter substrate-binding protein [K02055]
  LXB15_17420: extracellular solute-binding protein [K02055]
  LXB15_20670: ABC transporter substrate-binding protein [K02055]
  secA (LXB15_01905): preprotein translocase subunit SecA [K03070; EC 7.4.2.8]
  secB (LXB15_19400): protein-export chaperone SecB [K03071]
  secE (LXB15_09580): preprotein translocase subunit SecE [K03073]
  secY (LXB15_09410): preprotein translocase subunit SecY [K03076]
  ffh (LXB15_20445): signal recognition particle subunit SRP54 [K03106; EC 3.6.5.4]
  ftsY (LXB15_20415): fused signal recognition particle receptor [K03110]
  yajC (LXB15_08165): preprotein translocase subunit YajC [K03210]
  yidC (LXB15_16730): YidC/Oxa1 family membrane protein insertase [K03217]
  hfq (LXB15_08955): host factor-I protein [K03666]
  LXB15_20760: response regulator transcription factor [K07667]
  LXB15_16835: transcriptional repressor [K09823]
  LXB15_18900: ATP-binding cassette domain-containing protein [K10823]
  ribD (LXB15_10695): diaminohydroxyphosphoribosylaminopyrimidine deaminase / 5-amino-6-(5-phosphoribosylamino)uracil reductase [K11752; EC 3.5.4.26, 1.1.1.193]
  secDF (LXB15_08170): SecD/SecF fusion protein [K12257]
  LXB15_11110: S8 family serine peptidase [K14645; EC 3.4.21.-]
  LXB15_18920: peptide ABC transporter substrate-binding protein [K15580]
  LXB15_18915: ABC transporter permease subunit [K15581]
  LXB15_18910: ABC transporter permease subunit [K15582]
  LXB15_18905: ABC transporter ATP-binding protein [K15583]
